Pathway: Glycerolipid metabolism - Barrientosiimonas endolithica
KEGG pathway bei00561
Organism: Barrientosiimonas endolithica (Prokaryotes > Bacteria > Actinomycetota > Barrientosiimonas)
The steps and any description are KEGG's general ones. This genome's genes are matched to them by orthology.
Class: Metabolism > Lipid metabolism

Reactions:
1-Acyl-sn-glycerol 3-phosphate => Phosphatidate. Phosphatidate + CoA <=> 1-Acyl-sn-glycerol 3-phosphate + Acyl-CoA (R02241, EC 2.3.1.51). Catalysed by 1-acyl-sn-glycerol-3-phosphate acyltransferase: plsC (GCM100_01660), GCM100_14230, GCM100_17030.
1,2-Diacyl-sn-glycerol => Triacylglycerol. Triacylglycerol + CoA <=> 1,2-Diacyl-sn-glycerol + Acyl-CoA (R02251, EC 2.3.1.20). Catalysed by wax synthase / diacylglycerol O-acyltransferase: GCM100_24950.
sn-Glycerol 3-phosphate => Glycerol. sn-Glycerol 3-phosphate + H2O <=> Glycerol + Orthophosphate (R00841, EC 3.1.3.21). Catalysed by glycerol-1-phosphatase: GCM100_19890.
Glycerol => sn-Glycerol 3-phosphate. ATP + Glycerol <=> ADP + sn-Glycerol 3-phosphate (R00847, EC 2.7.1.30). Catalysed by glycerol kinase: glpK (GCM100_00980), GCM100_30920.
1,2-Diacyl-sn-glycerol => Phosphatidate. ATP + 1,2-Diacyl-sn-glycerol <=> ADP + Phosphatidate (R02240, EC 2.7.1.107). Catalysed by diacylglycerol kinase (ATP): GCM100_23550.
Digalactosyl-diacylglycerol => 1,2-Diacyl-3-beta-D-galactosyl-sn-glycerol. Digalactosyl-diacylglycerol + H2O <=> 1,2-Diacyl-3-beta-D-galactosyl-sn-glycerol + D-Galactose (R04470, EC 3.2.1.22). Catalysed by alpha-galactosidase: GCM100_04810.
Glycerone => Glycerone phosphate. Phosphoenolpyruvate + Glycerone <=> Pyruvate + Glycerone phosphate (R01012, EC 2.7.1.121). Catalysed by phosphoenolpyruvate---glycerone phosphotransferase subunit DhaK: dhaK (GCM100_13350); phosphoenolpyruvate---glycerone phosphotransferase subunit DhaL: GCM100_13340; phosphoenolpyruvate---glycerone phosphotransferase subunit DhaM: GCM100_13330.
D-Glyceraldehyde <=> D-Glycerate. D-Glyceraldehyde + NAD+ + H2O <=> D-Glycerate + NADH + H+ (R01752, EC 1.2.1.3). Catalysed by aldehyde dehydrogenase (NAD+): GCM100_32870.
D-Glycerate => 2-Phospho-D-glycerate. D-Glycerate + ATP <=> 2-Phospho-D-glycerate + ADP (R08572, EC 2.7.1.165). Catalysed by glycerate 2-kinase: GCM100_03280, glxK (GCM100_13900), GCM100_37790.
Glycerol <=> D-Glyceraldehyde. Glycerol + NADP+ <=> D-Glyceraldehyde + NADPH + H+ (R01041, EC 1.1.1.2). Catalysed by alcohol dehydrogenase (NADP+): GCM100_34520.
